Protein modification > phosphorylation > TKL protein kinase superfamily > protein kinase (L-lectin)
Oropetium thomaeum, MapMan bin assignment (PLAZA 5.0)

Identifier: 18.4.1.19
Parent bin: Protein modification > phosphorylation > TKL protein kinase superfamily

Genes assigned to this bin (32):
Ot_Chr10_gn30173 Ot_Chr10_gn30317 Ot_Chr1_g11135 Ot_Chr1_g21698 Ot_Chr1_gn31133 Ot_Chr1_gn31570 Ot_Chr2_g16103 Ot_Chr2_g27763 Ot_Chr2_gn32835 Ot_Chr2_gn33130 Ot_Chr2_gn33315 Ot_Chr3_g12712 Ot_Chr4_g00929 Ot_Chr4_gn34838 Ot_Chr4_gn35125 Ot_Chr4_gn35392 Ot_Chr5_g04905 Ot_Chr5_gn36000 Ot_Chr5_gn36358 Ot_Chr5_gn36512 Ot_Chr6_gn36920 Ot_Chr6_gn36925 Ot_Chr7_gn37834 Ot_Chr7_gn37838 Ot_Chr7_gn38020
Ot_Chr7_gn38021 Ot_Chr7_gn38038 Ot_Chr7_gn38128 Ot_Chr9_g14799 Ot_Chr9_g14800 Ot_Un117_gn40002 Ot_Un2_gn40838
